Inositol phosphate metabolism in Theileria annulata strain Ankara
Subsystem of Path2Models BMID000000141735, a genome-scale metabolic model of Theileria annulata strain Ankara. It holds 6 reactions and 7 genes.
The model assigns no subsystems; reactions are grouped by the KEGG pathway of their KEGG reaction, so a group may be only a fragment of its pathway. Arrows are two-way because the pipeline did not curate directions.

1. D-glyceraldehyde-3-phosphate aldose-ketose-isomerase, EC 5.3.1.1
   glycerone phosphate <-> D-glyceraldehyde 3-phosphate  (intracellular)
   Genes: TA08590 or TA10540

2. ATP:1-phosphatidyl-1D-myo-inositol-4-phosphate 5-phosphotransferase, EC 2.7.1.154, 2.7.1.68
   H(+) + 1-phosphatidyl-1D-myo-inositol 3,4-bisphosphate + ADP <-> 1-phosphatidyl-1D-myo-inositol 4-phosphate + ATP  (intracellular)
   Genes: TA11845

3. ATP:1-Phosphatidyl-1D-myo-inositol 4-phosphotransferase, EC 2.7.1.67
   H(+) + 1-phosphatidyl-1D-myo-inositol 4-phosphate + ADP <-> ATP + a 1-phosphatidyl-1D-myo-inositol  (intracellular)
   Genes: TA05835 or TA08175

4. CDP-diacylglycerol:myo-inositol 3-phosphatidyltransferase, EC 2.7.8.11
   H(+) + CMP + a 1-phosphatidyl-1D-myo-inositol <-> myo-inositol + a CDP-diacylglycerol  (intracellular)
   Genes: TA15380

5. Phosphatidyl-myo-inositol-4,5-bisphosphate 4-phosphohydrolase, EC 3.1.3.36, 3.1.3.64
   H2O + 1-phosphatidyl-1D-myo-inositol 3,4-bisphosphate <-> 1-phosphatidyl-1D-myo-inositol 4-phosphate + phosphate  (intracellular)
   Genes: TA11845

6. 1-Phosphatidyl-1D-myo-inositol-4,5-bisphosphate inositoltrisphosphohydrolase, EC 3.1.4.11
   H2O + 1-phosphatidyl-1D-myo-inositol 3,4-bisphosphate <-> H(+) + 1D-myo-inositol 1,4,5-trisphosphate + 1,2-diacyl-sn-glycerol  (intracellular)
   Genes: TA06965